Organism: Sandarakinorhabdus cyanobacteriorum. Proteins placed by automatic annotation (unreviewed entries).

Sub-pathway: phenylpyruvate from prephenate
Step 1 of 1: prephenate dehydratase (EC 4.2.1.51). Genes: CHU93_09115 (A0A255YI68)
  prephenate + H(+) = 3-phenylpyruvate + CO2 + H2O [RHEA:21648]

Pathway: L-phenylalanine biosynthesis (amino-acid biosynthesis) in Sandarakinorhabdus cyanobacteriorum.
